Aromatic Compound degradation in Salinibacter ruber DSM 13855 DSM 13855 M31
Subsystem of EMBL GEMs Salinibacter ruber DSM 13855 DSM 13855 M31, a genome-scale metabolic model of Salinibacter ruber DSM 13855 DSM 13855 M31. It holds 3 reactions and 1 gene.
The model file names no subsystems; reactions are grouped by the subsystem or pathway that their identifiers have in BiGG, VMH, KEGG or MetaCyc, so a group may be only a fragment of its pathway.

reaction | equation | compartment | EC | gene rule | PMID
Benzoylsuccinyl-CoA thiolase | CoA + 4 H+ + O-Succinylbenzoyl-CoA <-> Succinyl-CoA + Benzoyl-CoA | cytosol | - | - | -
Succinyl:benzoate CoA transferase | 4 H+ + Succinyl-CoA + Benzoate <-> Succinate + Benzoyl-CoA | cytosol | - | YP_446229.1 | -
Succinyl:4-hydroxybenzoate CoA transferase | 4-Hydroxybenzoate + Succinyl-CoA <-> Succinate + 4 hydroxybenoyl CoA | cytosol | - | YP_446229.1 | -